A KEGG organism pathway
Organism: Nostoc punctiforme (Prokaryotes > Bacteria > Cyanobacteriota > Nostoc)
The steps and any description are KEGG's general ones. This genome's genes are matched to them by orthology.

Reaction sequence 1
1) D-Glucose 1-phosphate => dTDP-glucose. dTTP + D-Glucose 1-phosphate <=> Diphosphate + dTDP-glucose (R02328, EC 2.7.7.24). Catalysed by glucose-1-phosphate thymidylyltransferase: Npun_F4539.
2) dTDP-glucose => dTDP-4-oxo-6-deoxy-D-glucose. dTDP-glucose <=> dTDP-4-oxo-6-deoxy-D-glucose + H2O (R06513, EC 4.2.1.46). Catalysed by dTDP-glucose 4,6-dehydratase: Npun_F4244.
3) dTDP-4-oxo-6-deoxy-D-glucose <=> dTDP-4-dehydro-beta-L-rhamnose (R06514, EC 5.1.3.13). Catalysed by dTDP-4-dehydrorhamnose 3,5-epimerase: Npun_R1074, Npun_F4540.
4) dTDP-4-dehydro-beta-L-rhamnose => dTDP-L-rhamnose. dTDP-L-rhamnose + NADP+ <=> dTDP-4-dehydro-beta-L-rhamnose + NADPH + H+ (R02777, EC 1.1.1.133). Catalysed by dTDP-4-dehydrorhamnose reductase: Npun_F3747, Npun_F4541, Npun_F0221.

Reaction sequence 2
1) GDP-mannose => GDP-4-dehydro-6-deoxy-D-mannose. GDP-mannose <=> GDP-4-dehydro-6-deoxy-D-mannose + H2O (R00888, EC 4.2.1.47). Catalysed by GDPmannose 4,6-dehydratase: Npun_F0313, Npun_F3485.
2) GDP-4-dehydro-6-deoxy-D-mannose => GDP-L-fucose. GDP-L-fucose + NADP+ <=> GDP-4-dehydro-6-deoxy-D-mannose + NADPH + H+ (R05692, EC 1.1.1.271). Catalysed by GDP-L-fucose synthase: Npun_F3486.

Further reactions
* UDP-N-acetyl-alpha-D-glucosamine => UDP-2-acetamido-2,6-dideoxy-beta-L-arabino-hexos-4-ulose. UDP-N-acetyl-alpha-D-glucosamine <=> UDP-2-acetamido-2,6-dideoxy-beta-L-arabino-hexos-4-ulose + H2O (R09697, EC 4.2.1.115). Catalysed by UDP-N-acetylglucosamine 4,6-dehydratase: Npun_R0690.
* UDP-glucose => UDP-glucuronate. UDP-glucose + H2O + 2 NAD+ <=> UDP-glucuronate + 2 NADH + 2 H+ (R00286, EC 1.1.1.22). Catalysed by UDPglucose 6-dehydrogenase: Npun_R5160.
* D-Glucose 1-phosphate <=> CDP-glucose. CTP + D-Glucose 1-phosphate <=> Diphosphate + CDP-glucose (R00956, EC 2.7.7.33). Catalysed by glucose-1-phosphate cytidylyltransferase: Npun_R1080.
* UDP-N-acetyl-alpha-D-glucosamine <=> UDP-N-acetyl-D-mannosamine (R00420, EC 5.1.3.14). Catalysed by UDP-N-acetylglucosamine 2-epimerase (non-hydrolysing): Npun_R2505.
* D-Mannose 1-phosphate <=> GDP-mannose. GTP + D-Mannose 1-phosphate <=> Diphosphate + GDP-mannose (R00885, EC 2.7.7.13). Catalysed by mannose-1-phosphate guanylyltransferase: Npun_R5110.
* D-Glucose 1-phosphate <=> UDP-glucose. UTP + D-Glucose 1-phosphate <=> Diphosphate + UDP-glucose (R00289, EC 2.7.7.9). Catalysed by UTP--glucose-1-phosphate uridylyltransferase: Npun_F1146.
* N-Acetyl-alpha-D-glucosamine 1-phosphate => UDP-N-acetyl-alpha-D-glucosamine. UTP + N-Acetyl-alpha-D-glucosamine 1-phosphate <=> Diphosphate + UDP-N-acetyl-alpha-D-glucosamine (R00416, EC 2.7.7.23). Catalysed by bifunctional UDP-N-acetylglucosamine pyrophosphorylase / glucosamine-1-phosphate N-acetyltransferase: Npun_F0907.

Other genes on the map
* Npun_F4853: UDP-glucose 4-epimerase [K01784; EC 5.1.3.2]
* Npun_F0222: UDP-glucose 4-epimerase [K01784; EC 5.1.3.2]
* Npun_R4141: UDP-glucose 4-epimerase [K01784; EC 5.1.3.2]
* Npun_F0220: UDP-galactopyranose mutase [K01854; EC 5.4.99.9]
* Npun_F1376: NAD-dependent epimerase/dehydratase [K08679; EC 5.1.3.6]
* Npun_F3879: mannose-6-phosphate isomerase, type II [K01809; EC 5.3.1.8]
* Npun_R4501: mannose-6-phosphate isomerase, type II [K01809; EC 5.3.1.8]

The pathway described above: O-Antigen nucleotide sugar biosynthesis - Nostoc punctiforme
KEGG pathway npu00541
Class: Metabolism > Glycan biosynthesis and metabolism

Modules complete in this genome
* dTDP-L-Rha biosynthesis, Glc-1P => dTDP-L-Rha (M00793)
* GDP-L-Fuc biosynthesis, GDP-Man => GDP-L-Fuc (M01016)
